Organism: Manihot esculenta
Source: CassavaCyc enzyme list, placed on PMN pathways by enzyme name (computationally predicted pathway/genome database)

Reaction steps:
1. S-methyl-5'-thioadenosine + H2O => 5-(methylsulfanyl)-D-ribose + adenine (EC 3.2.2.9, 3.2.2.16)
   enzyme: 5'-methylthioadenosine nucleosidase, encoded by Manes.04G078800
2. ATP + 5-(methylsulfanyl)-D-ribose => H+ + ADP + S-methyl-5-thio-α-D-ribose 1-phosphate (EC 2.7.1.100)
   enzyme: MTR kinase, encoded by Manes.07G071000, Manes.07G071100, Manes.07G071116

Genes (4): Manes.04G078800, Manes.07G071000, Manes.07G071100, Manes.07G071116

Pathway name: S-methyl-5'-thioadenosine degradation I

Identifier: PWY-6754
Pathway class: S-methyl-5'-thioadenosine Degradation
Part of: L-methionine salvage cycle I (bacteria and plants); L-methionine salvage cycle II (plants)
Linked pathways: S-methyl-5'-thioadenosine -> spermine biosynthesis -> spermidine biosynthesis I
Evidence in the reference record: experimental
References: PMID 15557090

Summary (from the reference record of this pathway):
General Background S-methyl-5'-thioadenosine (MTA) is a side product in the biosynthesis of several important compounds. An important case is polyamine synthesis, where L-methionine is consumed through the utilization of S-adenosyl-L-methionine (SAM) in a reaction that releases MTA (see the pathway superpathway of polyamine biosynthesis II). MTA is a strong inhibitor of polyamine biosynthesis and transmethylation reactions, and its concentration needs to be tightly regulated. Another example is found in the pathogen Pseudomonas aeruginosa, where MTA is a by product in the synthesis of the autoinducer compounds PAI-1 and PAI-2 (see autoinducer AI-1 biosynthesis). To ensure that the pathways that produce MTA as a byproduct are not blocked, the organism must remove this compound. The most common way of achieving it is through the methionine salvage pathway, in which MTA is recycled through a series of reactions back to AMP and L-methionine. While the methionine salvage pathway is widely conserved, its initial steps, converting MTA to S-methyl-5-thio-α-D-ribose 1-phosphate, differ among microorganisms and plants (such as the bacteria Klebsiella pneumoniae [PMID 8694776] and Bacillus subtilis [PMID 12022921]), protozoans (such as Giardia intestinalis and Plasmodium falciparum [PMID 2854458]) and mammalian cells. The different routes employed by these organisms are described in the different pathways under S-methyl-5'-thioadenosine Degradation. About This Pathway This pathway is found mostly in bacteria and plants. In it MTA is degraded to S-methyl-5-thio-α-D-ribose 1-phosphate (MTRP) in two steps; MTA is initially cleaved to adenine and S-methyl-5-thio-D-ribose (MTR) by 5'-methylthioadenosine nucleosidase, followed by phosphorylation of MTR to MTRP by 5'-methylthioribose kinase.
